# Peroxisome - Staphylococcus ursi
KEGG pathway surs04146
Organism: Staphylococcus ursi (Prokaryotes > Bacteria > Bacilli > Staphylococcus)
Derived from the reference map by orthology, which does not show that the pathway is active here.
Only part of this genome's gene assignments is listed here.
Class: Cellular Processes > Transport and catabolism

[Genes]
  icd (GZH82_06490): isocitrate dehydrogenase [K00031; EC 1.1.1.42]
